Organism: Olea europaea
Source: MapMan bin assignment (PLAZA 5.0)

Genes assigned to this bin (2):
- Oeu048392.1
- Oeu029170.1

MapMan bin: Protein translocation > chloroplast > thylakoid membrane Tat translocation system > component cpTatC
Identifier: 23.1.6.1
Parent bin: Protein translocation > chloroplast > thylakoid membrane Tat translocation system
